Clusters of the STRING functional association network
Organism: Cucumis sativus
Each line gives the genes, then the name.

Csa_7G221340, Csa_7G426500, Csa_7G221330, Csa_3G701560, Csa_3G838750 -> Mixed, incl. RNA-binding protein 26/27, and O2/CO2 exchange in erythrocytes
Csa_7G004110, Csa_7G236800, Csa_7G391790, Csa_7G391540, Csa_7G391665, Csa_7G429550, Csa_7G186690, Csa_6G075110, Csa_6G101470, Csa_6G077360, Csa_6G101970, Csa_6G128000, Csa_6G421570, Csa_6G366500, Csa_6G504630, Csa_5G420330, Csa_5G487720, Csa_5G148780, Csa_5G156110, Csa_5G168790, Csa_5G441650, Csa_5G211590, Csa_5G563290, Csa_5G440150, Csa_4G621160, Csa_4G580380, Csa_4G526560, Csa_4G651740, Csa_3G174560, Csa_3G073920, Csa_3G127820, Csa_3G133170, Csa_3G417690, Csa_3G497890, Csa_3G822520, Csa_2G270860, Csa_2G302170, Csa_2G302260, Csa_2G139300, Csa_2G302250, Csa_2G360690, Csa_2G302180, Csa_1G002040, Csa_2G360580, Csa_1G002710, Csa_1G073850, GRX6, Csa_1G225410, Csa_1G604943, Csa_1G424875, Csa_1G659070, Csa_1G426440, Csa_1G604850, Csa_1G605110 -> Mixed, incl. Calcineurin-like phosphoesterase, and (1->3)-beta-D-glucan metabolic process
Csa_7G004110, Csa_7G236800, Csa_7G391790, Csa_7G391540, Csa_7G391665, Csa_7G429550, Csa_7G186690, Csa_6G075110, Csa_6G128000, Csa_6G421570, Csa_6G366500, Csa_6G504630, Csa_5G420330, Csa_5G487720, Csa_5G148780, Csa_5G156110, Csa_5G168790, Csa_5G441650, Csa_5G563290, Csa_5G440150, Csa_4G621160, Csa_4G526560, Csa_4G651740, Csa_3G174560, Csa_3G073920, Csa_3G127820, Csa_3G133170, Csa_3G417690, Csa_3G497890, Csa_2G270860, Csa_2G302170, Csa_2G302260, Csa_2G302250, Csa_2G360690, Csa_2G302180, Csa_1G002040, Csa_2G360580, Csa_1G002710, Csa_1G073850, GRX6, Csa_1G225410, Csa_1G604943, Csa_1G424875, Csa_1G659070, Csa_1G604850, Csa_1G605110 -> Mixed, incl. (1->3)-beta-D-glucan metabolic process, and Purple acid phosphatase, N-terminal
Csa_7G004110, Csa_7G236800, Csa_7G391790, Csa_7G391540, Csa_7G391665, Csa_7G429550, Csa_7G186690, Csa_6G128000, Csa_6G421570, Csa_6G366500, Csa_6G504630, Csa_5G420330, Csa_5G441650, Csa_5G563290, Csa_5G440150, Csa_4G621160, Csa_3G073920, Csa_3G127820, Csa_3G133170, Csa_3G417690, Csa_2G302170, Csa_2G302260, Csa_2G302250, Csa_2G360690, Csa_2G302180, Csa_1G002040, Csa_1G002710, Csa_1G073850, Csa_1G225410, Csa_1G604850, Csa_1G605110 -> Glycosyl transferase, family 48, and Iron/zinc purple acid phosphatase-like protein C
Csa_7G236800, Csa_7G429550, Csa_7G186690, Csa_6G128000, Csa_6G421570, Csa_6G504630, Csa_5G420330, Csa_4G621160, Csa_3G073920, Csa_3G417690, Csa_2G302170, Csa_2G302260, Csa_2G302250, Csa_2G360690, Csa_2G302180, Csa_1G002040, Csa_1G002710, Csa_1G073850, Csa_1G225410, Csa_1G604850, Csa_1G605110 -> Glycosyl transferase, family 48, and Purple acid Phosphatase, N-terminal domain
Csa_7G236800, Csa_7G429550, Csa_7G186690, Csa_6G128000, Csa_4G621160, Csa_3G417690, Csa_2G360690, Csa_1G002710, Csa_1G073850, Csa_1G225410, Csa_1G605110 -> 1,3-beta-glucan synthase subunit FKS1, and Purple acid phosphatase-like
Csa_6G128000, Csa_2G360690, Csa_1G002710, Csa_1G073850, Csa_1G605110 -> 1,3-beta-glucan synthase subunit FKS1
Csa_5G420330, Csa_2G302170, Csa_2G302260, Csa_2G302250, Csa_2G302180, Csa_1G604850 -> 1,3-beta-D-glucan synthase complex
Csa_7G004110, Csa_7G391790, Csa_7G391540, Csa_7G391665, Csa_6G366500, Csa_5G441650, Csa_5G563290, Csa_3G133170 -> Mixed, incl. Piezo non-specific cation channel, R-Ras-binding domain, and Purple acid phosphatase, Fn3-like domain
Csa_6G075110, Csa_5G148780, Csa_5G156110, Csa_5G168790, Csa_4G526560, Csa_4G651740, Csa_3G174560, Csa_3G497890, Csa_2G270860, Csa_2G360580, GRX6, Csa_1G604943, Csa_1G659070 -> Mixed, incl. SPXM, SPX domain, and Protein-only RNase P, C-terminal
Csa_5G148780, Csa_5G156110, Csa_4G526560, Csa_4G651740, Csa_3G497890, Csa_2G360580 -> Mixed, incl. SPXM, SPX domain, and Protein-only RNase P, C-terminal
Csa_6G077360, Csa_5G211590, Csa_3G822520, Csa_2G139300, Csa_1G426440 -> Probable inactive purple acid phosphatase 14/16/28/29, and Synthesis of IPs in the ER lumen
Csa_7G447130, Csa_6G484530, Csa_6G518330, Csa_6G500510, Csa_5G182720, Csa_5G622680, Csa_5G623760, Csa_4G083500, Csa_5G644540, Csa_4G026250, Csa_4G028460, Csa_3G127180, Csa_3G129550, Csa_3G105960, Csa_3G595240, Csa_3G232440, Csa_1G042900, Csa_1G045920, Csa_1G042880 -> Mixed, incl. Respiratory chain complex IV assembly, and Nucleic acid binding NABP
Csa_7G041290, Csa_6G147560, Csa_7G429620, Csa_6G502730, Csa_6G518220, Csa_5G579050, Csa_4G188980, Csa_3G121010, Csa_3G179140, Csa_3G607640, Csa_3G607650, Csa_3G736770, Csa_2G431170, Csa_2G441240, Csa_1G000760, Csa_1G586810 -> Mixed, incl. Optic atrophy 3-like, and Sterol catabolic process
Csa_7G041290, Csa_6G502730, Csa_6G518220, Csa_4G188980, Csa_1G000760 -> Optic atrophy 3-like, and ATPase family AAA domain-containing protein 3, N-terminal
Csa_6G147560, Csa_7G429620, Csa_5G579050, Csa_3G179140, Csa_3G736770, Csa_2G441240, Csa_1G586810 -> Mixed, incl. Maltose binding, and Coenzyme A transport
Csa_7G447130, Csa_6G500510, Csa_5G623760, Csa_4G083500, Csa_5G644540, Csa_4G028460, Csa_3G127180, Csa_3G129550, Csa_3G105960, Csa_3G232440, Csa_1G042900, Csa_1G045920, Csa_1G042880 -> Mixed, incl. Respiratory chain complex IV assembly, and CHCH domain
Csa_5G494370, Csa_4G083710, Csa_4G179160, Csa_2G369050, Csa_1G598870 -> NET domain, and Phagocytosis
Csa_6G078500, Csa_6G105170, Csa_6G502680, Csa_6G526310, Csa_4G417520, Csa_4G026830, Csa_4G354120, Csa_3G037070, Csa_2G173020, Csa_1G042955, Csa_1G278500, Csa_1G277980, Csa_1G650070, Csa_1G650060, Csa_1G650100, Csa_1G287000, Csa_1G650080 -> Mixed, incl. Tubulin complex assembly, and ELMO domain
Csa_6G078500, Csa_6G105170, Csa_6G502680, Csa_4G417520, Csa_4G026830, Csa_4G354120, Csa_1G650070, Csa_1G650060, Csa_1G650100, Csa_1G650080 -> Tubulin complex assembly, and ELMO domain
Csa_6G078500, Csa_6G502680, Csa_4G026830, Csa_4G354120, Csa_1G650080 -> Tubulin complex assembly
Csa_6G500510, Csa_4G083500, Csa_4G028460, Csa_3G127180, Csa_3G105960 -> Copper chaperone activity, and Positive regulation of transporter activity
Csa_6G526310, Csa_3G037070, Csa_2G173020, Csa_1G278500, Csa_1G277980 -> Mixed, incl. Peptidase S8, subtilisin, Asp-active site, and SNARE associated Golgi protein
Csa_7G013950, Csa_7G388430, Csa_7G033400, Csa_7G440575, Csa_7G312420, Csa_7G440572, Csa_7G420850, Csa_6G178440, Csa_6G179470, Csa_6G181500, Csa_7G440577, Csa_6G179450, Csa_6G180990, Csa_6G177440, Csa_6G179460, Csa_6G181000, Csa_6G176940, Csa_6G178950, Csa_6G180980, Csa_6G405370, Csa_6G128560, Csa_6G501350, Csa_6G178940, Csa_6G179480, Csa_6G330980, Csa_5G349580, Csa_5G602760, Csa_5G608010, Csa_5G311820, Csa_4G004930, Csa_5G622760, Csa_4G000670, Csa_4G336250, Csa_3G611340, Csa_2G011590, Csa_2G437100, Csa_2G379910, Csa_1G030630, Csa_2G437110, Csa_1G226420, Csa_1G596450 -> N-terminal protein amino acid acetylation, and GNAT domain
Csa_7G388430, Csa_7G440575, Csa_7G440572, Csa_7G420850, Csa_6G178440, Csa_6G179470, Csa_6G181500, Csa_7G440577, Csa_6G179450, Csa_6G180990, Csa_6G177440, Csa_6G179460, Csa_6G181000, Csa_6G176940, Csa_6G178950, Csa_6G180980, Csa_6G128560, Csa_6G178940, Csa_6G179480, Csa_6G330980, Csa_5G349580, Csa_5G311820, Csa_4G004930, Csa_4G000670, Csa_2G011590, Csa_2G437100, Csa_2G379910, Csa_1G030630, Csa_2G437110, Csa_1G226420 -> Mixed, incl. N-terminal protein amino acid acetylation, and Acetyltransferase (GNAT) family
Csa_7G388430, Csa_7G440575, Csa_7G440572, Csa_7G420850, Csa_6G181500, Csa_7G440577, Csa_6G181000, Csa_6G128560, Csa_6G330980, Csa_5G349580, Csa_5G311820, Csa_4G004930, Csa_4G000670, Csa_2G011590, Csa_2G437100, Csa_2G379910, Csa_1G030630, Csa_2G437110, Csa_1G226420 -> N-terminal protein amino acid acetylation, and Acetyltransferase (GNAT) family
Csa_7G388430, Csa_7G440575, Csa_7G440572, Csa_7G420850, Csa_6G181500, Csa_7G440577, Csa_6G181000, Csa_6G330980, Csa_5G311820, Csa_2G437100, Csa_2G379910, Csa_2G437110, Csa_1G226420 -> N-terminal protein amino acid acetylation, and NatA complex
Csa_7G440575, Csa_7G440572, Csa_7G420850, Csa_7G440577, Csa_2G379910 -> N-terminal acetyltransferase A, auxiliary subunit, and NatA complex
Csa_7G388430, Csa_6G181500, Csa_6G181000, Csa_5G311820, Csa_1G226420 -> N-terminal protein acetyltransferase complex
Csa_6G178440, Csa_6G179470, Csa_6G179450, Csa_6G177440, Csa_6G179460, Csa_6G176940, Csa_6G180980, Csa_6G178940 -> Mixed, incl. TB2/DP1, HVA22 family, and Plant galacturonosyltransferase GAUT
Csa_7G013950, Csa_7G033400, Csa_7G312420, Csa_6G405370, Csa_6G501350, Csa_5G602760, Csa_5G608010, Csa_5G622760, Csa_4G336250, Csa_3G611340, Csa_1G596450 -> Mixed, incl. Acetyltransferase (GNAT) domain, and Acetyltransferase (GNAT) domain
Csa_7G013950, Csa_7G033400, Csa_7G312420, Csa_6G405370, Csa_5G602760 -> Acetyltransferase (GNAT) family, and Acetyltransferase (GNAT) domain
Csa_7G000020, Csa_7G074910, Csa_7G168060, Csa_7G212680, Csa_6G187960, Csa_5G140460, Csa_4G022320, Csa_4G164350, Csa_4G337310, Csa_4G629450, Csa_3G121640, Csa_3G047850, Csa_3G171850, Csa_3G183960, Csa_3G732480, Csa_3G209970, Csa_3G812240, Csa_3G857030, Csa_2G036040, Csa_3G910660, Csa_2G005340, Csa_2G348250, Csa_2G361710, Csa_2G379330, Csa_1G032440, Csa_1G042860, Csa_1G045820, Csa_1G042190, Csa_1G257300, Csa_1G458990, Csa_1G505930, Csa_1G561420 -> Mixed, incl. SANT domain, and Actin filament severing
Csa_7G000020, Csa_7G168060, Csa_7G212680, Csa_5G140460, Csa_4G629450, Csa_3G121640, Csa_3G047850, Csa_3G183960, Csa_3G857030, Csa_3G910660, Csa_2G348250, Csa_2G361710, Csa_2G379330, Csa_1G032440, Csa_1G042860, Csa_1G458990, Csa_1G561420 -> Mixed, incl. Transcription factor RADIALIS-like, and Retromer complex
Csa_7G168060, Csa_7G212680, Csa_5G140460, Csa_3G047850, Csa_3G857030, Csa_3G910660, Csa_2G379330, Csa_1G032440, Csa_1G042860, Csa_1G458990 -> Mixed, incl. Retromer complex, and Transcription factor RADIALIS-like
Csa_7G212680, Csa_3G047850, Csa_3G857030, Csa_2G379330, Csa_1G042860 -> Mixed, incl. Arrestin-like, C-terminal, and Vacuolar protein sorting-associated protein 35
Csa_4G629450, Csa_3G121640, Csa_3G183960, Csa_2G348250, Csa_1G561420 -> SANT domain, and Nucleic acid-binding, OB-fold
Csa_7G074910, Csa_6G187960, Csa_4G022320, Csa_4G164350, Csa_4G337310, Csa_3G171850, Csa_3G732480, Csa_3G209970, Csa_3G812240, Csa_2G036040, Csa_2G005340, Csa_1G045820, Csa_1G042190, Csa_1G257300, Csa_1G505930 -> Mixed, incl. Actin filament severing, and Proteolipid membrane potential modulator
Csa_6G187960, Csa_3G732480, Csa_3G812240, Csa_1G045820, Csa_1G505930 -> Transcription factor DIVARICATA-like, and Actin filament severing
Csa_7G074910, Csa_3G171850, Csa_3G209970, Csa_2G036040, Csa_2G005340 -> Mixed, incl. Proteolipid membrane potential modulator, and DVL family
